Fatty Acid Degradation in Rhodomicrobium vannielii ATCC 17100
Subsystem of EMBL GEMs Rhodomicrobium vannielii ATCC 17100, a genome-scale metabolic model of Rhodomicrobium vannielii ATCC 17100. It holds 3 reactions and 6 genes.
The model file names no subsystems; reactions are grouped by the subsystem or pathway that their identifiers have in BiGG, VMH, KEGG or MetaCyc, so a group may be only a fragment of its pathway.

1. Acyl-CoA dehydrogenase (butanoyl-CoA), EC 1.3.99.2
   Crotonoyl-CoA + H+ + NADH -> Butanoyl-CoA + NAD+  (cytosol)
   Genes: WP_013420539.1 or WP_013420952.1

2. Acyl-CoA dehydrogenase (hexanoyl-CoA), EC 1.3.1.44
   H+ + Trans-Hex-2-enoyl-CoA + NADH -> Hexanoyl-CoA (n-C6:0CoA) + NAD+  (cytosol)
   Genes: WP_013418528.1 or WP_013420952.1

3. Fatty acid  CoA ligase  tetradecanoate
   ATP + CoA + Tetradecanoate (n-C14:0) -> AMP + Diphosphate + Tetradecanoyl-CoA (n-C14:0CoA)  (cytosol)
   Genes: WP_013418020.1 or WP_013418553.1 or WP_013419304.1